L-homocysteine biosynthesis in Devosia lucknowensis

Class: Amino-acid biosynthesis. Proteins placed by automatic annotation (unreviewed entries).

Sub-pathway: L-homocysteine from S-adenosyl-L-homocysteine
Step 1 of 1: adenosylhomocysteinase (EC 3.13.2.1). Genes: ahcY (SAMN06295905_2856, A0A1Y6GBX5)
  S-adenosyl-L-homocysteine + H2O = L-homocysteine + adenosine [RHEA:21708]
